CRISPR-Cas system in Lysinibacter HNR

Genome GCF_029760935.1 (Actinomycetota); 5 of 46 orthologous groups present.

- Cas3, CRISPR-Cas type I system-associated endonuclease/helicase Cas3 (COG1203): FrondiHNR_RS12245 (WP_279353054.1, 1006 aa)
- Cas5, CRISPR/Cas system-associated protein Cas5, RAMP superfamily (COG1688): FrondiHNR_RS12265 (WP_279353058.1, 265 aa)
- Cas6e, CRISPR-Cas system endoribonuclease Cas6e, RAMP superfamily (COG5934): FrondiHNR_RS12260 (WP_279353057.1, 390 aa)
- Cas8e, CRISPR-Cas system type I-E effector complex large subunit Cas8e (COG5942): FrondiHNR_RS06010 (WP_279354332.1, 476 aa), FrondiHNR_RS12250 (WP_279353055.1, 562 aa)
- Cse2gr11, CRISPR-Cas system type I-E effector complex small subunit Cse2 (COG5949): FrondiHNR_RS12255 (WP_279353056.1, 207 aa)
Not found in this genome: Csm5 (COG1332), Cmr4 (COG1336), Csm3 (COG1337), Cas2 (COG1343), Cas10 (COG1353), Cmr1 (COG1367), Csm2 (COG1421), Cas4 (COG1468), Csx1 (COG1517), Cas1 (COG1518), Csm4 (COG1567), Cas6 (COG1583), Cmr6 (COG1604), Cmr3 (COG1769), Cas7 (COG1857), Cas3 (COG2254), Cmr5 (COG3337), Csa3 (COG3415), Cas9 (COG3513), Cas7 (COG3649), Csm6 (COG4006), Cas4 (COG4343), Cas6a (COG5551), Cas10d (COG5930), Cas12a (COG5931), Cas3f (COG5932), Cas5f (COG5933), Cas6f (COG5935), Cas7f (COG5936), Cas8a4 (COG5937), Cas8b1 (COG5938), Cas8b2 (COG5939), Cas8b3 (COG5940), Cas8c (COG5941), Cas8f (COG5943), Cas8g1 (COG5944), Csb1gr7 (COG5945), Csb5gr5 (COG5946), Csc1gr5 (COG5947), Csc2gr7 (COG5948), Csx10gr5 (COG5950)
